Glycerolipid metabolism - Pseudomonas tussilaginis
KEGG pathway ptus00561
Organism: Pseudomonas tussilaginis (Prokaryotes > Bacteria > other Gammaproteobacteria > Pseudomonas)
Genes are placed on KEGG's reference pathway by orthology. The organism may not use every step.
Only part of this genome's gene assignments is listed here.
Class: Metabolism > Lipid metabolism

## Reactions
* sn-Glycerol 3-phosphate => 1-Acyl-sn-glycerol 3-phosphate. sn-Glycerol 3-phosphate + Acyl-CoA <=> 1-Acyl-sn-glycerol 3-phosphate + CoA (R00851, EC 2.3.1.15). Catalysed by glycerol-3-phosphate O-acyltransferase: plsB (QC631_019620).
* Glycerol => sn-Glycerol 3-phosphate. ATP + Glycerol <=> ADP + sn-Glycerol 3-phosphate (R00847, EC 2.7.1.30). Catalysed by glycerol kinase: glpK (QC631_004960).
